MapMan bin: Phytohormone action > signalling peptides > NCRP (non-cysteine-rich-peptide) category > CLE-peptide activity > CLE-precursor polypeptide
Species: Schrenkiella parvula
Database: MapMan bin assignment (PLAZA 5.0)
Identifier: 11.10.1.10.1
Parent bin: Phytohormone action > signalling peptides > NCRP (non-cysteine-rich-peptide) category > CLE-peptide activity

Genes assigned to this bin (17):
- Sp1g22780
- Sp2g01300
- Sp2g12960
- Sp2g17220
- Sp3g21690
- Sp4g10060
- Sp4g13550
- Sp4g13560
- Sp4g13570
- Sp5g23900
- Sp5g25080
- Sp5g26060
- Sp5g29165
- Sp6g30980
- Sp6g31400
- SpUn0467_0010
- SpUn0835_0010
